Organism: Amborella trichopoda
Source: MapMan bin assignment (PLAZA 5.0)

Biosynthesis (9):
ATR0048G032 ATR0332G019 ATR0454G001 ATR0626G191 ATR0661G467 ATR0661G492 ATR0789G173 ATR0955G002 ATR1125G060

Perception and signal transduction (18):
ATR0012G044, ATR0118G029, ATR0561G280, ATR0580G354, ATR0618G164, ATR0624G062, ATR0665G170, ATR0665G351, ATR0705G125, ATR0706G279, ATR0745G079, ATR0751G172, ATR0820G027, ATR0824G208, ATR1089G111, ATR1120G166, ATR1127G183, ATR1153G056

Conjugation and degradation (9):
ATR0598G261, ATR0605G074, ATR0605G318, ATR0618G073, ATR0665G383, ATR0721G018, ATR0772G134, ATR0787G002, ATR0787G182

Transport (1):
ATR0568G008

MapMan bin: Phytohormone action > cytokinin
Identifier: 11.4
Parent bin: Phytohormone action
Child terms with annotated genes: Phytohormone action > cytokinin > biosynthesis (9); Phytohormone action > cytokinin > perception and signal transduction (18); Phytohormone action > cytokinin > conjugation and degradation (9); Phytohormone action > cytokinin > transport (1)
